Cell cycle organisation > DNA replication > preinitiation > MCM replicative DNA helicase complex > associated component BICE1
Anthoceros agrestis, MapMan bin assignment (PLAZA 5.0)

Identifier: 13.2.1.2.8
Parent bin: Cell cycle organisation > DNA replication > preinitiation > MCM replicative DNA helicase complex

Genes assigned to this bin (2):
- AagrBONN_evm.TU.Sc2ySwM_344.1746
- AagrBONN_evm.TU.Sc2ySwM_228.5754
